Protoheme biosynthesis in Nonomuraea jiangxiensis

Class: Porphyrin-containing compound metabolism. Proteins placed by automatic annotation (unreviewed entries).

Member: coproporphyrinogen III oxidase (coproporphyrin-forming) (EC 1.3.3.15). Genes: SAMN05421869_102200 (A0A1G8C511)
  coproporphyrinogen III + 3 O2 = coproporphyrin III + 3 H2O2 [RHEA:43436]
Member: coproporphyrin ferrochelatase (EC 4.99.1.9). Genes: SAMN05421869_10251 (A0A1G8BK11)
  Fe-coproporphyrin III + 2 H(+) = coproporphyrin III + Fe(2+) [RHEA:49572]
